Organism: Rattus norvegicus (translated from human by orthology)
Evidence: text mining, prediction, high-throughput screens or automatic expansion of pathway diagrams; not curated as such by hand

Text-mined or predicted regulation:
- Prkacb acts on [this gene product] [REACH; PMID 34244791]
- Transcription factors without a cited paper, each regulates transcription of [this gene product]: A0A8I5ZMQ8, Hnf4a [PAZAR, DoRothEA confidence D]; A6IUK8, Hhex, Sp4 [ReMap, DoRothEA confidence D]; Rad21 [ENCODE-proximal]
- Phosphorylation at Ser246 by A6J4J4 [REACH; PMID 18992362, 21037856]

Target: Nhej1
Identifier: Q6AYI4
Protein name: Non-homologous end-joining factor 1